RNA degradation - Agrobacterium vaccinii
KEGG pathway avq03018
Organism: Agrobacterium vaccinii (Prokaryotes > Bacteria > Alphaproteobacteria > Agrobacterium)
The steps and any description are KEGG's general ones. This genome's genes are matched to them by orthology.
Class: Genetic Information Processing > Folding, sorting and degradation

The correct processing, quality control and turnover of cellular RNA molecules are critical to many aspects in the expression of genetic information. In eukaryotes, two major pathways of mRNA decay exist and both pathways are initiated by poly(A) shortening of the mRNA. In the 5' to 3' pathway, this is followed by decapping which then permits the 5' to 3' exonucleolytic degradation of transcripts. In the 3' to 5' pathway, the exosome, a large multisubunit complex, plays a key role. The exosome exists in archaeal cells, too. In bacteria, endoribonuclease E, a key enzyme involved in RNA decay and processing, organizes a protein complex called degradosome. RNase E or R interacts with the phosphate-dependent exoribonuclease polynucleotide phosphorylase, DEAD-box helicases, and additional factors in the RNA-degrading complex.

[Genes]
HRR99_13730: RNA pyrophosphohydrolase [K08311; EC 3.6.1.-]
HRR99_08030: ribonuclease E/G [K08300; EC 3.1.26.12]
eno (HRR99_07625): phosphopyruvate hydratase [K01689; EC 4.2.1.11]
pnp (HRR99_14885): polyribonucleotide nucleotidyltransferase [K00962; EC 2.7.7.8]
HRR99_11090: DEAD/DEAH box helicase [K11927; EC 5.6.2.7]
rnr (HRR99_06250): ribonuclease R [K12573; EC 3.1.13.1]
HRR99_17185: DEAD/DEAH box helicase [K05592; EC 5.6.2.7]
recQ (HRR99_13135): DNA helicase RecQ [K03654; EC 5.6.2.4]
rho (HRR99_14440): transcription termination factor Rho [K03628]
HRR99_06160: ribonuclease J [K12574; EC 3.1.-.-]
dnaK (HRR99_14955): molecular chaperone DnaK [K04043]
groL (HRR99_02250): chaperonin GroEL [K04077; EC 5.6.1.7]
hfq (HRR99_07505): RNA chaperone Hfq [K03666]
HRR99_05130: RNA degradosome polyphosphate kinase [K00937; EC 2.7.4.1]
ppk2 (HRR99_01315): polyphosphate kinase 2 [K22468; EC 2.7.4.34]
HRR99_10700: CCA tRNA nucleotidyltransferase [K00970; EC 2.7.7.19]
